Glycine, serine, alanine, and threonine metabolism in Streptomyces guanduensis CGMCC 4 2022
Subsystem of EMBL GEMs Streptomyces guanduensis CGMCC 4 2022, a genome-scale metabolic model of Streptomyces guanduensis CGMCC 4 2022. It holds 3 reactions and 4 genes.
The model file names no subsystems; reactions are grouped by the subsystem or pathway that their identifiers have in BiGG, VMH, KEGG or MetaCyc, so a group may be only a fragment of its pathway.

- L-Homoserine + Nicotinamide adenine dinucleotide <=> L-Aspartate 4-semialdehyde + H+ + Nicotinamide adenine dinucleotide - reduced in the cytosol. HSDx (EC 1.1.1.3), encoded by WP_093783422.1.
- L-Allo-threonine => Acetaldehyde + Glycine in the cytosol. L-allo-Threonine Aldolase (EC 4.1.2.5), encoded by WP_093785735.1 or WP_093785799.1 or WP_093788522.1.
- L-Threonine => Acetaldehyde + Glycine in the cytosol. Threonine aldolase (EC 4.1.2.5), encoded by WP_093785735.1 or WP_093785799.1 or WP_093788522.1.

Genes: WP_093783422.1, WP_093785735.1, WP_093785799.1, WP_093788522.1